Organism: Gouania willdenowi. Proteins placed by automatic annotation (unreviewed entries).

Member: protein xylosyltransferase (EC 2.4.2.26). Genes: LOC114467935 (A0A8C5GGP4), xylt1 (A0A8C5H3S4)
  L-seryl-[protein] + UDP-alpha-D-xylose = 3-O-(beta-D-xylosyl)-L-seryl-[protein] + UDP + H(+) [RHEA:50192]

Pathway: chondroitin sulfate biosynthesis (glycan metabolism) in Gouania willdenowi.
